Organism: Brassica oleracea
Source: PlantRegMap

Genes with the motif in their promoter (1636):
LOC106292177, LOC106292224, LOC106292243, LOC106292277, LOC106292282, LOC106292292, LOC106292298, LOC106292314, LOC106292341, LOC106292360, LOC106292361, LOC106292366, LOC106292414, LOC106292422, LOC106292431, LOC106292445, LOC106292504, LOC106292551, LOC106292600, LOC106292674, LOC106292707, LOC106292967, LOC106293015, LOC106293094, LOC106293151,
LOC106293165, LOC106293167, LOC106293181, LOC106293211, LOC106293217, LOC106293218, LOC106293283, LOC106293318, LOC106293321, LOC106293367, LOC106293450, LOC106293459, LOC106293519, LOC106293527, LOC106293583, LOC106293590, LOC106293600, LOC106293608, LOC106293633, LOC106293639, LOC106293650, LOC106293673, LOC106293674, LOC106293763, LOC106293779,
LOC106293808, LOC106293831, LOC106293848, LOC106293850, LOC106293853, LOC106293910, LOC106293920, LOC106293941, LOC106293944, LOC106293946, LOC106293948, LOC106293994, LOC106294026, LOC106294032, LOC106294055, LOC106294111, LOC106294121, LOC106294127, LOC106294139, LOC106294176, LOC106294286, LOC106294316, LOC106294523, LOC106294606, LOC106294624,
LOC106294665, LOC106294666, LOC106294719, LOC106294720, LOC106294730, LOC106294792, LOC106294821, LOC106294829, LOC106294837, LOC106294886, LOC106294929, LOC106294963, LOC106294977, LOC106295015, LOC106295067, LOC106295105, LOC106295157, LOC106295187, LOC106295225, LOC106295261, LOC106295279, LOC106295292, LOC106295337, LOC106295387, LOC106295511,
LOC106295591, LOC106295635, LOC106295636, LOC106295639, LOC106295651, LOC106295665, LOC106295684, LOC106295695, LOC106295754, LOC106295869, LOC106295910, LOC106295967, LOC106295980, LOC106296012, LOC106296053, LOC106296100, LOC106296155, LOC106296297, LOC106296326, LOC106296470, LOC106296490, LOC106296495, LOC106296595, LOC106296597, LOC106296602,
LOC106296674, LOC106296680, LOC106296690, LOC106296709, LOC106296758, LOC106296763, LOC106296776, LOC106296845, LOC106296860, LOC106296897, LOC106297093, LOC106297114, LOC106297138, LOC106297208, LOC106297222, LOC106297237, LOC106297267, LOC106297272, LOC106297301, LOC106297345, LOC106297346, LOC106297350, LOC106297379, LOC106297383, LOC106297390,
LOC106297400, LOC106297405, LOC106297429, LOC106297431, LOC106297460, LOC106297461, LOC106297503, LOC106297510, LOC106297529, LOC106297551, LOC106297584, LOC106297593, LOC106297594, LOC106297688, LOC106297717, LOC106297724, LOC106297726, LOC106297729, LOC106297809, LOC106297818, LOC106297826, LOC106297834, LOC106297853, LOC106297860, LOC106297861,
LOC106297877, LOC106297915, LOC106297920, LOC106297925, LOC106298003, LOC106298023, LOC106298025, LOC106298050, LOC106298061, LOC106298089, LOC106298098, LOC106298121, LOC106298123, LOC106298151, LOC106298158, LOC106298160, LOC106298173, LOC106298227, LOC106298278, LOC106298299, LOC106298325, LOC106298326, LOC106298376, LOC106298486, LOC106298522,
LOC106298624, LOC106298694, LOC106298761, LOC106298777, LOC106298799, LOC106298804, LOC106298831, LOC106298842, LOC106298863, LOC106298883, LOC106298900, LOC106298984, LOC106299040, LOC106299050, LOC106299055, LOC106299067, LOC106299078, LOC106299111, LOC106299119, LOC106299122, LOC106299149, LOC106299161, LOC106299162, LOC106299183, LOC106299199,
LOC106299298, LOC106299312, LOC106299330, LOC106299345, LOC106299375, LOC106299412, LOC106299421, LOC106299456, LOC106299505, LOC106299507, LOC106299532, LOC106299537, LOC106299544, LOC106299636, LOC106299650, LOC106299741, LOC106299742, LOC106299756, LOC106299817, LOC106299830, LOC106299870, LOC106299921, LOC106299943, LOC106299955, LOC106300057,
LOC106300077, LOC106300082, LOC106300154, LOC106300185, LOC106300187, LOC106300326, LOC106300356, LOC106300409, LOC106300413, LOC106300474, LOC106300476, LOC106300615, LOC106300625, LOC106300667, LOC106300670, LOC106300724, LOC106300740, LOC106300753, LOC106300761, LOC106300832, LOC106300844, LOC106300871, LOC106300879, LOC106300990, LOC106301128,
LOC106301144, LOC106301178, LOC106301254, LOC106301263, LOC106301313, LOC106301335, LOC106301558, LOC106301604, LOC106301643, LOC106301661, LOC106301669, LOC106301694, LOC106301697, LOC106301733, LOC106301759, LOC106301778, LOC106301876, LOC106301916, LOC106301923, LOC106301975, LOC106301996, LOC106302031, LOC106302040, LOC106302108, LOC106302194,
LOC106302198, LOC106302294, LOC106302316, LOC106302329, LOC106302334, LOC106302342, LOC106302348, LOC106302390, LOC106302423, LOC106302609, LOC106302612, LOC106302622, LOC106302627, LOC106302628, LOC106302632, LOC106302639, LOC106302648, LOC106302668, LOC106302683, LOC106302691, LOC106302728, LOC106302740, LOC106302742, LOC106302763, LOC106302767,
LOC106302776, LOC106302793, LOC106302804, LOC106302805, LOC106302855, LOC106302859, LOC106302861, LOC106302863, LOC106302908, LOC106302945, LOC106303029, LOC106303069, LOC106303100, LOC106303105, LOC106303115, LOC106303124, LOC106303164, LOC106303166, LOC106303169, LOC106303175, LOC106303205, LOC106303224, LOC106303244, LOC106303269, LOC106303278,
LOC106303283, LOC106303301, LOC106303302, LOC106303372, LOC106303373, LOC106303383, LOC106303438, LOC106303484, LOC106303496, LOC106303507, LOC106303530, LOC106303698, LOC106303721, LOC106303740, LOC106303813, LOC106303890, LOC106303901, LOC106303919, LOC106304015, LOC106304033, LOC106304082, LOC106304166, LOC106304199, LOC106304212, LOC106304232,
LOC106304260, LOC106304314, LOC106304320, LOC106304336, LOC106304341, LOC106304365, LOC106304392, LOC106304394, LOC106304403, LOC106304459, LOC106304462, LOC106304496, LOC106304538, LOC106304580, LOC106304616, LOC106304624, LOC106304648, LOC106304649, LOC106304679, LOC106304693, LOC106304699, LOC106304712, LOC106304794, LOC106304798, LOC106304832,
LOC106304837, LOC106304858, LOC106304904, LOC106304905, LOC106305040, LOC106305044, LOC106305050, LOC106305051, LOC106305060, LOC106305074, LOC106305098, LOC106305112, LOC106305116, LOC106305156, LOC106305199, LOC106305201, LOC106305213, LOC106305224, LOC106305233, LOC106305244, LOC106305260, LOC106305275, LOC106305306, LOC106305315, LOC106305344,
LOC106305352, LOC106305368, LOC106305369, LOC106305379, LOC106305417, LOC106305484, LOC106305521, LOC106305554, LOC106305596, LOC106305599, LOC106305607, LOC106305643, LOC106305673, LOC106305676, LOC106305677, LOC106305750, LOC106305811, LOC106305818, LOC106305820, LOC106305849, LOC106305857, LOC106305871, LOC106305894, LOC106305903, LOC106305909,
LOC106306048, LOC106306086, LOC106306107, LOC106306112, LOC106306154, LOC106306247, LOC106306424, LOC106306464, LOC106306480, LOC106306508, LOC106306582, LOC106306607, LOC106306622, LOC106306786, LOC106306816, LOC106306842, LOC106306861, LOC106306897, LOC106306908, LOC106306986, LOC106307013, LOC106307085, LOC106307118, LOC106307194, LOC106307203,
LOC106307262, LOC106307313, LOC106307378, LOC106307422, LOC106307501, LOC106307534, LOC106307542, LOC106307627, LOC106307714, LOC106307768, LOC106307769, LOC106307843, LOC106307870, LOC106307888, LOC106307921, LOC106307943, LOC106307953, LOC106307980, LOC106308107, LOC106308108, LOC106308143, LOC106308150, LOC106308366, LOC106308381, LOC106308384,
LOC106308385, LOC106308393, LOC106308409, LOC106308471, LOC106308564, LOC106308579, LOC106308594, LOC106308613, LOC106308681, LOC106308806, LOC106308821, LOC106308830, LOC106308836, LOC106308839, LOC106308843, LOC106308850, LOC106308864, LOC106308927, LOC106308937, LOC106308963, LOC106308968, LOC106309005, LOC106309017, LOC106309020, LOC106309021,
LOC106309029, LOC106309038, LOC106309050, LOC106309064, LOC106309099, LOC106309112, LOC106309156, LOC106309161, LOC106309205, LOC106309207, LOC106309210, LOC106309222, LOC106309223, LOC106309259, LOC106309262, LOC106309270, LOC106309278, LOC106309312, LOC106309383, LOC106309391, LOC106309401, LOC106309432, LOC106309437, LOC106309452, LOC106309460,
LOC106309469, LOC106309493, LOC106309526, LOC106309541, LOC106309574, LOC106309578, LOC106309666, LOC106309688, LOC106309713, LOC106309722, LOC106309803, LOC106309824, LOC106309859, LOC106309874, LOC106309901, LOC106309906, LOC106309907, LOC106310010, LOC106310050, LOC106310052, LOC106310089, LOC106310124, LOC106310140, LOC106310300, LOC106310306,
LOC106310331, LOC106310353, LOC106310412, LOC106310425, LOC106310428, LOC106310452, LOC106310502, LOC106310510, LOC106310523, LOC106310574, LOC106310576, LOC106310586, LOC106310645, LOC106310657, LOC106310658, LOC106310661, LOC106310730, LOC106310735, LOC106310744, LOC106310745, LOC106310750, LOC106310753, LOC106310754, LOC106310772, LOC106310774,
LOC106310778, LOC106310793, LOC106310794, LOC106310834, LOC106310835, LOC106310856, LOC106310877, LOC106310897, LOC106310973, LOC106311039, LOC106311089, LOC106311090, LOC106311136, LOC106311145, LOC106311192, LOC106311196, LOC106311212, LOC106311218, LOC106311255, LOC106311262, LOC106311314, LOC106311331, LOC106311332, LOC106311334, LOC106311360,
LOC106311382, LOC106311394, LOC106311434, LOC106311446, LOC106311447, LOC106311484, LOC106311493, LOC106311498, LOC106311518, LOC106311551, LOC106311587, LOC106311619, LOC106311631, LOC106311687, LOC106311711, LOC106311719, LOC106311758, LOC106311763, LOC106311793, LOC106311919, LOC106312016, LOC106312026, LOC106312087, LOC106312114, LOC106312134,
LOC106312164, LOC106312165, LOC106312285, LOC106312443, LOC106312580, LOC106312604, LOC106312649, LOC106312666, LOC106312703, LOC106312759, LOC106312769, LOC106312776, LOC106312858, LOC106312881, LOC106312910, LOC106312965, LOC106312980, LOC106313010, LOC106313017, LOC106313076, LOC106313218, LOC106313251, LOC106313283, LOC106313285, LOC106313307,
LOC106313330, LOC106313343, LOC106313344, LOC106313538, LOC106313551, LOC106313597, LOC106313665, LOC106313738, LOC106313771, LOC106313809, LOC106313833, LOC106313946, LOC106313949, LOC106313957, LOC106314010, LOC106314062, LOC106314063, LOC106314109, LOC106314111, LOC106314120, LOC106314174, LOC106314205, LOC106314250, LOC106314259, LOC106314260,
LOC106314261, LOC106314274, LOC106314289, LOC106314292, LOC106314329, LOC106314336, LOC106314369, LOC106314383, LOC106314417, LOC106314431, LOC106314454, LOC106314503, LOC106314530, LOC106314536, LOC106314555, LOC106314565, LOC106314572, LOC106314580, LOC106314600, LOC106314664, LOC106314665, LOC106314672, LOC106314675, LOC106314677, LOC106314710,
LOC106314725, LOC106314843, LOC106314885, LOC106314970, LOC106314990, LOC106315009, LOC106315015, LOC106315027, LOC106315044, LOC106315097, LOC106315120, LOC106315121, LOC106315155, LOC106315182, LOC106315263, LOC106315279, LOC106315308, LOC106315385, LOC106315437, LOC106315457, LOC106315488, LOC106315489, LOC106315516, LOC106315636, LOC106315672,
LOC106315673, LOC106315767, LOC106315788, LOC106315980, LOC106315995, LOC106316014, LOC106316033, LOC106316063, LOC106316075, LOC106316146, LOC106316152, LOC106316218, LOC106316242, LOC106316267, LOC106316281, LOC106316301, LOC106316304, LOC106316334, LOC106316394, LOC106316395, LOC106316412, LOC106316462, LOC106316491, LOC106316568, LOC106316609,
LOC106316611, LOC106316622, LOC106316624, LOC106316626, LOC106316628, LOC106316690, LOC106316709, LOC106316734, LOC106316835, LOC106316934, LOC106316999, LOC106317049, LOC106317073, LOC106317133, LOC106317151, LOC106317159, LOC106317184, LOC106317189, LOC106317227, LOC106317228, LOC106317231, LOC106317249, LOC106317283, LOC106317295, LOC106317311,
LOC106317325, LOC106317342, LOC106317356, LOC106317391, LOC106317445, LOC106317508, LOC106317526, LOC106317546, LOC106317564, LOC106317582, LOC106317587, LOC106317597, LOC106317694, LOC106317732, LOC106317766, LOC106317800, LOC106317802, LOC106317823, LOC106317839, LOC106317845, LOC106317853, LOC106317907, LOC106317910, LOC106317940, LOC106317992,
LOC106318039, LOC106318063, LOC106318129, LOC106318130, LOC106318256, LOC106318267, LOC106318282, LOC106318328, LOC106318364, LOC106318430, LOC106318588, LOC106318655, LOC106318684, LOC106318700, LOC106318772, LOC106318786, LOC106318792, LOC106318808, LOC106318823, LOC106318828, LOC106318934, LOC106318995, LOC106319046, LOC106319061, LOC106319112,
LOC106319224, LOC106319273, LOC106319421, LOC106319471, LOC106319484, LOC106319485, LOC106319528, LOC106319605, LOC106319606, LOC106319659, LOC106319677, LOC106319695, LOC106319703, LOC106319724, LOC106319739, LOC106319749, LOC106319829, LOC106319835, LOC106319915, LOC106319974, LOC106319976, LOC106319984, LOC106320061, LOC106320064, LOC106320101,
LOC106320186, LOC106320253, LOC106320347, LOC106320369, LOC106320373, LOC106320400, LOC106320410, LOC106320447, LOC106320492, LOC106320493, LOC106320495, LOC106320504, LOC106320523, LOC106320545, LOC106320547, LOC106320600, LOC106320608, LOC106320727, LOC106320919, LOC106320939, LOC106320975, LOC106320982, LOC106321011, LOC106321034, LOC106321111,
LOC106321136, LOC106321165, LOC106321166, LOC106321266, LOC106321299, LOC106321344, LOC106321409, LOC106321467, LOC106321476, LOC106321494, LOC106321512, LOC106321538, LOC106321551, LOC106321580, LOC106321620, LOC106321641, LOC106321650, LOC106321807, LOC106321859, LOC106321865, LOC106321888, LOC106321889, LOC106321917, LOC106322126, LOC106322442,
LOC106322482, LOC106322626, LOC106322694, LOC106322702, LOC106322746, LOC106322757, LOC106322760, LOC106322832, LOC106322897, LOC106322924, LOC106322958, LOC106323093, LOC106323156, LOC106323164, LOC106323183, LOC106323188, LOC106323220, LOC106323353, LOC106323384, LOC106323416, LOC106323417, LOC106323418, LOC106323424, LOC106323434, LOC106323435,
LOC106323439, LOC106323462, LOC106323464, LOC106323479, LOC106323491, LOC106323591, LOC106323619, LOC106323668, LOC106323694, LOC106323719, LOC106323746, LOC106323751, LOC106323785, LOC106323809, LOC106323810, LOC106323841, LOC106323929, LOC106324006, LOC106324051, LOC106324052, LOC106324080, LOC106324138, LOC106324183, LOC106324190, LOC106324197,
LOC106324206, LOC106324228, LOC106324299, LOC106324310, LOC106324352, LOC106324377, LOC106324390, LOC106324397, LOC106324429, LOC106324450, LOC106324451, LOC106324483, LOC106324485, LOC106324486, LOC106324573, LOC106324586, LOC106324595, LOC106324604, LOC106324656, LOC106324689, LOC106324721, LOC106324731, LOC106324796, LOC106324806, LOC106324866,
LOC106325034, LOC106325036, LOC106325041, LOC106325092, LOC106325184, LOC106325234, LOC106325292, LOC106325309, LOC106325315, LOC106325374, LOC106325476, LOC106325514, LOC106325532, LOC106325534, LOC106325538, LOC106325595, LOC106325606, LOC106325634, LOC106325670, LOC106325690, LOC106325718, LOC106325825, LOC106325844, LOC106325932, LOC106325956,
LOC106325983, LOC106326009, LOC106326017, LOC106326019, LOC106326034, LOC106326052, LOC106326093, LOC106326130, LOC106326161, LOC106326169, LOC106326191, LOC106326215, LOC106326216, LOC106326223, LOC106326237, LOC106326335, LOC106326357, LOC106326369, LOC106326402, LOC106326423, LOC106326424, LOC106326479, LOC106326519, LOC106326530, LOC106326558,
LOC106326603, LOC106326648, LOC106326687, LOC106326734, LOC106326739, LOC106326766, LOC106326819, LOC106326913, LOC106326965, LOC106327080, LOC106327081, LOC106327097, LOC106327147, LOC106327163, LOC106327221, LOC106327295, LOC106327390, LOC106327404, LOC106327455, LOC106327575, LOC106327583, LOC106327586, LOC106327601, LOC106327643, LOC106327732,
LOC106327770, LOC106327827, LOC106328010, LOC106328011, LOC106328117, LOC106328127, LOC106328189, LOC106328216, LOC106328219, LOC106328252, LOC106328253, LOC106328277, LOC106328345, LOC106328443, LOC106328479, LOC106328589, LOC106328650, LOC106328951, LOC106329124, LOC106329148, LOC106329162, LOC106329221, LOC106329273, LOC106329298, LOC106329301,
LOC106329379, LOC106329400, LOC106329403, LOC106329405, LOC106329415, LOC106329456, LOC106329481, LOC106329516, LOC106329599, LOC106329627, LOC106329632, LOC106329670, LOC106329673, LOC106329699, LOC106329712, LOC106329723, LOC106329724, LOC106329725, LOC106329758, LOC106329764, LOC106329778, LOC106329794, LOC106329810, LOC106329825, LOC106329838,
LOC106329934, LOC106329945, LOC106329948, LOC106329949, LOC106329956, LOC106329975, LOC106330003, LOC106330081, LOC106330111, LOC106330131, LOC106330157, LOC106330159, LOC106330165, LOC106330172, LOC106330177, LOC106330199, LOC106330229, LOC106330247, LOC106330249, LOC106330251, LOC106330265, LOC106330268, LOC106330296, LOC106330301, LOC106330306,
LOC106330341, LOC106330364, LOC106330397, LOC106330400, LOC106330406, LOC106330476, LOC106330491, LOC106330498, LOC106330519, LOC106330567, LOC106330590, LOC106330617, LOC106330619, LOC106330642, LOC106330656, LOC106330693, LOC106330697, LOC106330700, LOC106330711, LOC106330739, LOC106330775, LOC106330827, LOC106330859, LOC106330877, LOC106330880,
LOC106330886, LOC106330928, LOC106330972, LOC106330979, LOC106330989, LOC106331009, LOC106331021, LOC106331033, LOC106331043, LOC106331061, LOC106331078, LOC106331110, LOC106331132, LOC106331153, LOC106331190, LOC106331217, LOC106331257, LOC106331258, LOC106331334, LOC106331349, LOC106331394, LOC106331416, LOC106331459, LOC106331493, LOC106331540,
LOC106331547, LOC106331636, LOC106331647, LOC106331656, LOC106331661, LOC106331712, LOC106331742, LOC106331780, LOC106331787, LOC106331848, LOC106331895, LOC106331940, LOC106331963, LOC106331986, LOC106332092, LOC106332121, LOC106332181, LOC106332184, LOC106332210, LOC106332246, LOC106332282, LOC106332289, LOC106332420, LOC106332593, LOC106332662,
LOC106332676, LOC106332696, LOC106332797, LOC106332821, LOC106332823, LOC106332831, LOC106332833, LOC106332841, LOC106332847, LOC106332849, LOC106332865, LOC106332875, LOC106332891, LOC106332991, LOC106333009, LOC106333119, LOC106333165, LOC106333202, LOC106333252, LOC106333293, LOC106333301, LOC106333304, LOC106333327, LOC106333351, LOC106333381,
LOC106333428, LOC106333444, LOC106333445, LOC106333500, LOC106333517, LOC106333557, LOC106333577, LOC106333582, LOC106333583, LOC106333655, LOC106333710, LOC106333747, LOC106333756, LOC106333758, LOC106333774, LOC106333792, LOC106333799, LOC106333812, LOC106333827, LOC106333829, LOC106333830, LOC106333854, LOC106333872, LOC106333882, LOC106333919,
LOC106333928, LOC106333986, LOC106334032, LOC106334048, LOC106334053, LOC106334057, LOC106334088, LOC106334124, LOC106334131, LOC106334135, LOC106334169, LOC106334189, LOC106334215, LOC106334225, LOC106334243, LOC106334264, LOC106334306, LOC106334326, LOC106334330, LOC106334347, LOC106334349, LOC106334359, LOC106334362, LOC106334410, LOC106334436,
LOC106334530, LOC106334567, LOC106334588, LOC106334591, LOC106334610, LOC106334615, LOC106334620, LOC106334651, LOC106334693, LOC106334766, LOC106334782, LOC106334789, LOC106334810, LOC106334831, LOC106334834, LOC106334867, LOC106334877, LOC106334878, LOC106334888, LOC106334964, LOC106335167, LOC106335242, LOC106335279, LOC106335304, LOC106335336,
LOC106335341, LOC106335380, LOC106335419, LOC106335455, LOC106335518, LOC106335538, LOC106335645, LOC106335692, LOC106335782, LOC106335818, LOC106335819, LOC106335835, LOC106335840, LOC106335847, LOC106335850, LOC106335869, LOC106335886, LOC106335977, LOC106336050, LOC106336063, LOC106336131, LOC106336149, LOC106336153, LOC106336252, LOC106336313,
LOC106336321, LOC106336495, LOC106336664, LOC106336759, LOC106336794, LOC106336797, LOC106336923, LOC106337040, LOC106337144, LOC106337172, LOC106337177, LOC106337221, LOC106337263, LOC106337273, LOC106337282, LOC106337351, LOC106337392, LOC106337400, LOC106337413, LOC106337419, LOC106337445, LOC106337448, LOC106337485, LOC106337512, LOC106337610,
LOC106337611, LOC106337637, LOC106337735, LOC106337743, LOC106337744, LOC106337746, LOC106337747, LOC106337852, LOC106337857, LOC106337868, LOC106337893, LOC106337909, LOC106337910, LOC106337916, LOC106337928, LOC106338025, LOC106338066, LOC106338087, LOC106338088, LOC106338108, LOC106338170, LOC106338197, LOC106338206, LOC106338258, LOC106338262,
LOC106338317, LOC106338344, LOC106338367, LOC106338434, LOC106338461, LOC106338465, LOC106338482, LOC106338485, LOC106338486, LOC106338494, LOC106338500, LOC106338531, LOC106338532, LOC106338535, LOC106338538, LOC106338552, LOC106338560, LOC106338561, LOC106338562, LOC106338571, LOC106338573, LOC106338593, LOC106338594, LOC106338605, LOC106338610,
LOC106338619, LOC106338643, LOC106338677, LOC106338698, LOC106338704, LOC106338733, LOC106338780, LOC106338804, LOC106338848, LOC106338892, LOC106338901, LOC106338940, LOC106338945, LOC106338946, LOC106338947, LOC106338955, LOC106338960, LOC106339020, LOC106339027, LOC106339073, LOC106339079, LOC106339095, LOC106339165, LOC106339172, LOC106339251,
LOC106339253, LOC106339272, LOC106339273, LOC106339308, LOC106339318, LOC106339337, LOC106339454, LOC106339459, LOC106339521, LOC106339538, LOC106339540, LOC106339578, LOC106339596, LOC106339734, LOC106339789, LOC106339801, LOC106339818, LOC106339940, LOC106339967, LOC106339997, LOC106340090, LOC106340091, LOC106340092, LOC106340239, LOC106340261,
LOC106340292, LOC106340338, LOC106340387, LOC106340390, LOC106340410, LOC106340443, LOC106340455, LOC106340458, LOC106340478, LOC106340516, LOC106340524, LOC106340546, LOC106340581, LOC106340595, LOC106340606, LOC106340613, LOC106340633, LOC106340636, LOC106340647, LOC106340650, LOC106340661, LOC106340662, LOC106340738, LOC106340812, LOC106340847,
LOC106340870, LOC106340891, LOC106340926, LOC106340962, LOC106340977, LOC106341020, LOC106341036, LOC106341040, LOC106341076, LOC106341082, LOC106341148, LOC106341160, LOC106341168, LOC106341175, LOC106341186, LOC106341243, LOC106341287, LOC106341322, LOC106341398, LOC106341405, LOC106341431, LOC106341442, LOC106341471, LOC106341520, LOC106341530,
LOC106341541, LOC106341581, LOC106341590, LOC106341592, LOC106341622, LOC106341703, LOC106341726, LOC106341763, LOC106341773, LOC106341861, LOC106341910, LOC106341920, LOC106341923, LOC106342236, LOC106342287, LOC106342310, LOC106342383, LOC106342399, LOC106342402, LOC106342479, LOC106342551, LOC106342573, LOC106342577, LOC106342580, LOC106342650,
LOC106342700, LOC106342710, LOC106342738, LOC106342753, LOC106342787, LOC106342821, LOC106342860, LOC106342899, LOC106343006, LOC106343021, LOC106343094, LOC106343189, LOC106343191, LOC106343264, LOC106343301, LOC106343387, LOC106343416, LOC106343463, LOC106343527, LOC106343539, LOC106343542, LOC106343559, LOC106343569, LOC106343605, LOC106343618,
LOC106343700, LOC106343742, LOC106343817, LOC106343854, LOC106343971, LOC106343987, LOC106344024, LOC106344025, LOC106344041, LOC106344062, LOC106344079, LOC106344113, LOC106344321, LOC106344355, LOC106344372, LOC106344403, LOC106344419, LOC106344428, LOC106344462, LOC106344491, LOC106344552, LOC106344592, LOC106344594, LOC106344607, LOC106344678,
LOC106344680, LOC106344738, LOC106344753, LOC106344771, LOC106344801, LOC106344842, LOC106344891, LOC106344911, LOC106345000, LOC106345003, LOC106345014, LOC106345029, LOC106345040, LOC106345094, LOC106345108, LOC106345114, LOC106345127, LOC106345134, nad3, orf123, TRNAA-CGC, TRNAC-GCA, TRNAD-GUC, TRNAF-GAA, TRNAG-CCC,
TRNAG-GCC, TRNAG-UCC, TRNAK-CUU, TRNAM-CAU, TRNAP-UGG, TRNAR-ACG, TRNAR-UCG, TRNAR-UCU, TRNAT-CGU, TRNAV-CAC, TRNAW-CCA

Regulon: LOC106298655 targets
